L-methionine biosynthesis via de novo pathway in Rhodopseudomonas pseudopalustris

Class: Amino-acid biosynthesis. Proteins placed by automatic annotation (unreviewed entries).

Sub-pathway: L-homoserine from L-aspartate
Step 1 of 3: aspartate kinase (EC 2.7.2.4). Genes: SAMN05444123_101458 (A0A1H8MBW7)
  L-aspartate + ATP = 4-phospho-L-aspartate + ADP [RHEA:23776]
Step 2 of 3: aspartate-semialdehyde dehydrogenase (EC 1.2.1.11). Genes: asd (SAMN05444123_1173, A0A1H8X6U6)
  L-aspartate 4-semialdehyde + phosphate + NADP(+) = 4-phospho-L-aspartate + NADPH + H(+) [RHEA:24284]

Sub-pathway: O-acetyl-L-homoserine from L-homoserine
Step 1 of 1: homoserine O-acetyltransferase (EC 2.3.1.31). Genes: metXA (SAMN05444123_1018, A0A1H8LBV9)
  L-homoserine + acetyl-CoA = O-acetyl-L-homoserine + CoA [RHEA:13701]

Sub-pathway: O-succinyl-L-homoserine from L-homoserine
Step 1 of 1: homoserine O-succinyltransferase (EC 2.3.1.46). Genes: metAS (SAMN05444123_102109, A0A1H8NHU4)
  L-homoserine + succinyl-CoA = O-succinyl-L-homoserine + CoA [RHEA:22008]

Sub-pathway: L-homocysteine from O-succinyl-L-homoserine
Step 1 of 1. Genes: metZ (SAMN05444123_106107, A0A1H8TT83)
  O-succinyl-L-homoserine + hydrogen sulfide = L-homocysteine + succinate [RHEA:27826]

Sub-pathway: L-methionine from L-homocysteine (MetE route)
Step 1 of 1: 5-methyltetrahydropteroyltriglutamate--homocysteine S-methyltransferase (EC 2.1.1.14). Genes: metE (SAMN05444123_10718, A0A1H8UFJ5)
  5-methyltetrahydropteroyltri-L-glutamate + L-homocysteine = tetrahydropteroyltri-L-glutamate + L-methionine [RHEA:21196]

Sub-pathway: L-methionine from L-homocysteine (MetH route)
Step 1 of 1: methionine synthase (EC 2.1.1.13). Genes: SAMN05444123_103330 (A0A1H8QSP1)
  (6S)-5-methyl-5,6,7,8-tetrahydrofolate + L-homocysteine = (6S)-5,6,7,8-tetrahydrofolate + L-methionine [RHEA:11172]

Not placed at a step:
Other members. Genes: SAMN05444123_110125 (A0A1H8W1H4)
